UMP biosynthesis via salvage pathway in Sporosarcina pasteurii

Class: Pyrimidine metabolism. Proteins placed by automatic annotation (unreviewed entries).

Sub-pathway: UMP from uracil
Step 1 of 1: uracil phosphoribosyltransferase (EC 2.4.2.9). Genes: upp (NCTC4822_00438, A0A380BCF5)
  UMP + diphosphate = 5-phospho-alpha-D-ribose 1-diphosphate + uracil [RHEA:13017]

Sub-pathway: UMP from uridine
Step 1 of 1: uridine/cytidine kinase (EC 2.7.1.48). Genes: udk (NCTC4822_01464, A0A380BM97)
  uridine + ATP = UMP + ADP + H(+) [RHEA:16825]
  cytidine + ATP = CMP + ADP + H(+) [RHEA:24674]
